# Oxidative phosphorylation - Salinarchaeum sp. Harcht-Bsk1
KEGG pathway sali00190
Organism: Salinarchaeum sp. Harcht-Bsk1 (Prokaryotes > Archaea > Methanobacteriota > Salinarchaeum)
Derived from the reference map by orthology, which does not show that the pathway is active here.
Class: Metabolism > Energy metabolism

[Reactions]
- Succinate + Quinone => Fumarate + Hydroquinone. Quinone + Succinate <=> Hydroquinone + Fumarate (R02164, EC 1.3.5.1). Catalysed by succinate dehydrogenase flavoprotein subunit: L593_04785; succinate dehydrogenase iron-sulfur subunit: L593_04790; succinate dehydrogenase cytochrome b subunit: L593_04800; succinate dehydrogenase membrane anchor subunit: L593_04795.
- Ubiquinone + NADH + H+ => Ubiquinol + NAD+. Ubiquinone + NADH + H+ + 4 H+ <=> Ubiquinol + NAD+ + 4 H+ (R11945, EC 7.1.1.2). Catalysed by NADH-quinone oxidoreductase subunit A: L593_03855; NADH-quinone oxidoreductase subunit B: L593_03850; NADH-quinone oxidoreductase subunit H: L593_03840; NADH-quinone oxidoreductase subunit I: L593_03835; NADH-quinone oxidoreductase subunit J: L593_03830; NADH-quinone oxidoreductase subunit K: L593_03820; NADH-quinone oxidoreductase subunit M: L593_03810; NADH-quinone oxidoreductase subunit N: L593_03805; NADH-quinone oxidoreductase subunit C/D: L593_02890, L593_03845.

[Other genes on the map]
- L593_00050: NADH dehydrogenase, FAD-containing subunit [K03885; EC 1.6.5.9]
- L593_13835: FAD-dependent pyridine nucleotide-disulfide oxidoreductase [K03885; EC 1.6.5.9]
- L593_15130: protoheme IX farnesyltransferase [K02257; EC 2.5.1.141]
- L593_03585: cytochrome c oxidase subunit I [K02274; EC 7.1.1.9]
- L593_00385: cytochrome C oxidase subunit I [K15408; EC 7.1.1.9]
- L593_08260: cytochrome C oxidase subunit I [K15408; EC 7.1.1.9]
- L593_03590: ba3-type terminal oxidase subunit II [K02275; EC 7.1.1.9]
- L593_08255: cytochrome c oxidase subunit II [K02275; EC 7.1.1.9]
- L593_07980: cytochrome-c-aa3 oxidase assembly factor CtaA [K02259; EC 1.17.99.9]
- L593_08690: cytochrome d ubiquinol oxidase subunit I [K00425; EC 7.1.1.7]
- L593_08695: cytochrome d ubiquinol oxidase, subunit II [K00426; EC 7.1.1.7]
- L593_01800: V-type ATP synthase subunit A [K02117; EC 7.1.2.2, 7.2.2.1]
- L593_01795: V-type ATP synthase subunit B [K02118]
- L593_01810: V-type ATP synthase subunit C [K02119]
- L593_01770: V-type ATP synthase subunit D [K02120]
- L593_01815: V-type ATP synthase subunit E [K02121]
- L593_01805: V-type ATP synthase subunit F [K02122]
- L593_01830: ATP synthase H subunit [K02107]
- L593_01825: V-type ATPase 116 kDa subunit [K02123]
- L593_01820: A-type ATP synthase subunit K [K02124]
- L593_09285: inorganic pyrophosphatase [K01507; EC 3.6.1.1]

[Modules complete in this genome]
- Succinate dehydrogenase, prokaryotes (M00149)
- Cytochrome c oxidase, prokaryotes (M00155)
- V/A-type ATPase, prokaryotes (M00159)
